Organism: Lactuca sativa
Source: MapMan bin assignment (PLAZA 5.0)

Genes assigned to this bin (3):
- Lsat_1_v5_gn_3_11280
- Lsat_1_v5_gn_5_69420
- Lsat_1_v5_gn_7_961

MapMan bin: RNA biosynthesis > transcriptional regulation > transcriptional co-activator (P15)
Identifier: 15.5.53
Parent bin: RNA biosynthesis > transcriptional regulation
